A KEGG organism pathway
Organism: Corynebacterium striatum (Prokaryotes > Bacteria > Actinomycetota > Corynebacterium)
Projected from a reference pathway through KEGG orthologs, so not all of it need apply to this organism.

## Reactions
* L-Aspartate => 4-Phospho-L-aspartate. ATP + L-Aspartate <=> ADP + 4-Phospho-L-aspartate (R00480, EC 2.7.2.4). Catalysed by aspartate kinase: CBE89_12845.
* Sulfate => Adenylyl sulfate. ATP + Sulfate <=> Diphosphate + Adenylyl sulfate (R00529, EC 2.7.7.4). Catalysed by sulfate adenylyltransferase subunit 1: CBE89_02320; sulfate adenylyltransferase subunit 2: CBE89_02315.
* Pyruvate + L-Aspartate 4-semialdehyde => (2S,4S)-4-Hydroxy-2,3,4,5-tetrahydrodipicolinate. L-Aspartate 4-semialdehyde + Pyruvate <=> (2S,4S)-4-Hydroxy-2,3,4,5-tetrahydrodipicolinate + H2O (R10147, EC 4.3.3.7). Catalysed by 4-hydroxy-tetrahydrodipicolinate synthase: CBE89_05840.
* (2S,4S)-4-Hydroxy-2,3,4,5-tetrahydrodipicolinate => 2,3,4,5-Tetrahydrodipicolinate. 2,3,4,5-Tetrahydrodipicolinate + NAD+ + H2O <=> (2S,4S)-4-Hydroxy-2,3,4,5-tetrahydrodipicolinate + NADH + H+ (R04198, EC 1.17.1.8). Catalysed by 4-hydroxy-tetrahydrodipicolinate reductase: CBE89_05830.
* (2S,4S)-4-Hydroxy-2,3,4,5-tetrahydrodipicolinate => 2,3,4,5-Tetrahydrodipicolinate. 2,3,4,5-Tetrahydrodipicolinate + NADP+ + H2O <=> (2S,4S)-4-Hydroxy-2,3,4,5-tetrahydrodipicolinate + NADPH + H+ (R04199, EC 1.17.1.8). Catalysed by 4-hydroxy-tetrahydrodipicolinate reductase: CBE89_05830.

## Other genes on the map
* CBE89_12840: aspartate-semialdehyde dehydrogenase [K00133; EC 1.2.1.11]

Name of this pathway: Monobactam biosynthesis - Corynebacterium striatum
KEGG pathway cstr00261
Class: Metabolism > Biosynthesis of other secondary metabolites

Monobactams are beta-lactam antibiotics containing a monocyclic beta-lactam nucleus, which is structurally different from penicillin and cephalosporin core structures with another fused ring. This diagram shows biosynthesis of nocardicin A, a naturally occurring monobactam, via the pentapeptide formed by condensation of L-4-hydroxyphenylglycine (L-pHPG), L-arginine and L-serine. Other naturally occurring monobactams are also shown but the biosynthetic pathway is not yet fully characterized. Sulfazecin and other 3-aminomonobactamic acid derivatives are derived from serine or threonine, and tabtoxinine-beta-lactam is a phytotoxin. Aztreonam, a synthetic monobactam originally isolated as SQ 26,180 from Chromobacterium violaceum, is the first clinically used monobactam.
